One subsystem of EMBL GEMs Bartonella alsatica IBS 382, a genome-scale metabolic model of Bartonella alsatica IBS 382: 85 reactions and 57 genes.
The model file names no subsystems; reactions are grouped by the subsystem or pathway that their identifiers have in BiGG, VMH, KEGG or MetaCyc, so a group may be only a fragment of its pathway.

1. 4-amino-4-deoxychorismate synthase, EC 2.6.1.85
   Chorismate + L-Glutamine → 4-amino-4-deoxychorismate + L-Glutamate  (cytosol)

2. 4-aminobenzoate synthase, EC 4.1.3.38
   4-amino-4-deoxychorismate → 4-Aminobenzoate + H+ + Pyruvate  (cytosol)
   Genes: WP_005865654.1

3. Dihydropteroate synthase, EC 2.5.1.15
   4-Aminobenzoate + 6-hydroxymethyl-dihydropterin pyrophosphate → Dihydropteroate + Diphosphate  (cytosol)

4. Dihydrofolate synthase, EC 6.3.2.17
   ATP + Dihydropteroate + L-Glutamate → ADP + 7,8-Dihydrofolate + H+ + Phosphate  (cytosol)
   Genes: WP_005866473.1

5. Dihydrofolate reductase, EC 1.5.1.3
   7,8-Dihydrofolate + H+ + Nicotinamide adenine dinucleotide phosphate - reduced ⇌ Nicotinamide adenine dinucleotide phosphate + 5,6,7,8-Tetrahydrofolate  (cytosol)
   Genes: WP_005864955.1

6. 1-deoxy-D-xylulose 5-phosphate synthase, EC 2.2.1.7
   Glyceraldehyde 3-phosphate + H+ + Pyruvate → CO2 + 1-deoxy-D-xylulose 5-phosphate  (cytosol)

7. 1-deoxy-D-xylulose reductoisomerase, EC 1.1.1.267
   1-deoxy-D-xylulose 5-phosphate + H+ + Nicotinamide adenine dinucleotide phosphate - reduced → 2-C-methyl-D-erythritol 4-phosphate + Nicotinamide adenine dinucleotide phosphate  (cytosol)

8. 2-C-methyl-D-erythritol 4-phosphate cytidylyltransferase, EC 2.7.7.60
   2-C-methyl-D-erythritol 4-phosphate + CTP + H+ → 4-(cytidine 5'-diphospho)-2-C-methyl-D-erythritol + Diphosphate  (cytosol)
   Genes: WP_083832378.1

9. 4-(cytidine 5'-diphospho)-2-C-methyl-D-erythritol kinase, EC 2.7.1.148
   4-(cytidine 5'-diphospho)-2-C-methyl-D-erythritol + ATP → 2-phospho-4-(cytidine 5'-diphospho)-2-C-methyl-D-erythritol + ADP + H+  (cytosol)
   Genes: WP_005865886.1

10. 2-C-methyl-D-erythritol 2,4-cyclodiphosphate synthase, EC 4.6.1.12
   2-phospho-4-(cytidine 5'-diphospho)-2-C-methyl-D-erythritol → 2-C-methyl-D-erythritol 2,4-cyclodiphosphate + CMP  (cytosol)
   Genes: WP_083832378.1

11. 2C-methyl-D-erythritol 2,4 cyclodiphosphate dehydratase
   2-C-methyl-D-erythritol 2,4-cyclodiphosphate + Nicotinamide adenine dinucleotide - reduced → 1-hydroxy-2-methyl-2-(E)-butenyl 4-diphosphate + H2O + Nicotinamide adenine dinucleotide  (cytosol)
   Genes: WP_005866738.1

12. 1-hydroxy-2-methyl-2-(E)-butenyl 4-diphosphate reductase (dmpp), EC 1.17.1.2
   H+ + 1-hydroxy-2-methyl-2-(E)-butenyl 4-diphosphate + Nicotinamide adenine dinucleotide - reduced → Dimethylallyl diphosphate + H2O + Nicotinamide adenine dinucleotide  (cytosol)
   Genes: WP_005865851.1 or WP_005866363.1

13. Dimethylallyltranstransferase, EC 2.5.1.1
   Dimethylallyl diphosphate + Isopentenyl diphosphate → Geranyl diphosphate + Diphosphate  (cytosol)
   Genes: WP_005865892.1 or WP_005866752.1

14. Geranyltranstransferase, EC 2.5.1.10
   Geranyl diphosphate + Isopentenyl diphosphate → Farnesyl diphosphate + Diphosphate  (cytosol)
   Genes: WP_005865892.1 or WP_005866752.1

15. Octaprenyl pyrophosphate synthase, EC 2.5.1.90
   Farnesyl diphosphate + 5 Isopentenyl diphosphate → All-trans-Octaprenyl diphosphate + 5 Diphosphate  (cytosol)
   Genes: WP_005865892.1

16. 1,4-dihydroxy-2-naphthoate octaprenyltransferase
   1,4-Dihydroxy-2-naphthoate + All-trans-Octaprenyl diphosphate → 2-Demethylmenaquinone 8 + CO2 + H+ + Diphosphate  (cytosol)

17. Hydroxybenzoate octaprenyltransferase, EC 2.5.1.39
   4-Hydroxybenzoate + All-trans-Octaprenyl diphosphate → 3-Octaprenyl-4-hydroxybenzoate + Diphosphate  (cytosol)
   Genes: WP_005865875.1

18. Octaprenyl-hydroxybenzoate decarboxylase, EC 4.1.1.98
   3-Octaprenyl-4-hydroxybenzoate + H+ → 2-Octaprenylphenol + CO2  (cytosol)

19. 2-Octaprenylphenol hydroxylase
   2-Octaprenylphenol + 0.5 O2 → 2-Octaprenyl-6-hydroxyphenol  (cytosol)
   Genes: WP_005866469.1

20. 1-hydroxy-2-methyl-2-(E)-butenyl 4-diphosphate reductase (ipdp), EC 1.17.1.2
   H+ + 1-hydroxy-2-methyl-2-(E)-butenyl 4-diphosphate + Nicotinamide adenine dinucleotide - reduced → H2O + Isopentenyl diphosphate + Nicotinamide adenine dinucleotide  (cytosol)
   Genes: WP_005865851.1 or WP_005866363.1

21. Pyridoxine 5'-phosphate synthase
   1-deoxy-D-xylulose 5-phosphate + Nicotinamide adenine dinucleotide + O-Phospho-4-hydroxy-L-threonine → CO2 + H+ + 2 H2O + Nicotinamide adenine dinucleotide - reduced + Pyridoxine 5'-phosphate + Phosphate  (cytosol)
   Genes: WP_005864969.1 and WP_005865649.1

22. Pyridoxine 5'-phosphate oxidase, EC 1.4.3.5
   O2 + Pyridoxine 5'-phosphate → Hydrogen peroxide + Pyridoxal 5'-phosphate  (cytosol)
   Genes: WP_005865873.1

23. D-alanine transaminase
   D-Alanine + Pyridoxal 5'-phosphate → Pyridoxamine 5'-phosphate + Pyruvate  (cytosol)
   Genes: WP_005865431.1

24. Pyridoxamine 5'-phosphate oxidase, EC 1.4.3.5
   H2O + O2 + Pyridoxamine 5'-phosphate → Hydrogen peroxide + Ammonium + Pyridoxal 5'-phosphate  (cytosol)
   Genes: WP_005865873.1

25. Alanine transaminase
   L-Alanine + Pyridoxal 5'-phosphate → Pyridoxamine 5'-phosphate + Pyruvate  (cytosol)
   Genes: WP_005865431.1

26. Thiazole phosphate synthesis
   ATP + L-Cysteine + 1-deoxy-D-xylulose 5-phosphate + L-Tyrosine → 4-Methyl-5-(2-phosphoethyl)-thiazole + L-Alanine + AMP + CO2 + H+ + H2O + Diphosphate + 4-Hydroxy-benzyl alcohol  (cytosol)
   Genes: WP_005865751.1

27. Thiamine-phosphate diphosphorylase, EC 2.5.1.3
   2-Methyl-4-amino-5-hydroxymethylpyrimidine diphosphate + 4-Methyl-5-(2-phosphoethyl)-thiazole + H+ → Diphosphate + Thiamin monophosphate  (cytosol)
   Genes: WP_005865753.1 or WP_005865755.1

28. Thiamine-phosphate kinase, EC 2.7.4.16
   ATP + Thiamin monophosphate → ADP + Thiamine diphosphate  (cytosol)

29. Gamma-glutamylcysteine synthetase, EC 6.3.2.2
   ATP + L-Cysteine + L-Glutamate → ADP + Gamma-L-Glutamyl-L-cysteine + H+ + Phosphate  (cytosol)

30. Glutathione synthetase, EC 6.3.2.3
   ATP + Gamma-L-Glutamyl-L-cysteine + Glycine → ADP + Reduced glutathione + H+ + Phosphate  (cytosol)
   Genes: WP_005866095.1

31. Glutathione oxidoreductase, EC 1.8.1.7
   Oxidized glutathione + H+ + Nicotinamide adenine dinucleotide phosphate - reduced ⇌ 2 Reduced glutathione + Nicotinamide adenine dinucleotide phosphate  (cytosol)
   Genes: WP_005865348.1

32. O-Phospho-4-hydroxy-L-threonine:2-oxoglutarate aminotransferase, EC 2.6.1.52
   L-Glutamate + 2-Oxo-3-hydroxy-4-phosphobutanoate ⇌ 2-Oxoglutarate + O-Phospho-4-hydroxy-L-threonine  (cytosol)

33. 4-Hydroxy-L-threonine synthase, EC 4.2.3.1
   H2O + O-Phospho-4-hydroxy-L-threonine → 4-Hydroxy-L-threonine + Phosphate  (cytosol)
   Genes: WP_005865838.1

34. 4-Hydroxy-L-threonine kinase, EC 2.7.1
   4-Hydroxy-L-threonine + ATP → ADP + H+ + O-Phospho-4-hydroxy-L-threonine  (cytosol)

35. 4-amino-2-methyl-5-phosphomethylpyrimidine synthetase
   5-amino-1-(5-phospho-D-ribosyl)imidazole + H2O → 4-Amino-2-methyl-5-phosphomethylpyrimidine + 2 Formate + 4 H+  (cytosol)
   Genes: WP_005865746.1

36. Phosphomethylpyrimidine kinase, EC 2.7.4.7
   4-Amino-2-methyl-5-phosphomethylpyrimidine + ATP → 2-Methyl-4-amino-5-hydroxymethylpyrimidine diphosphate + ADP  (cytosol)
   Genes: WP_005865755.1 or WP_005866570.1

37. 4-amino-2-methyl-5-phosphomethylpyrimidine synthetase
   5-amino-1-(5-phospho-D-ribosyl)imidazole + H2O + Nicotinamide adenine dinucleotide → 4-Amino-2-methyl-5-phosphomethylpyrimidine + 2 Formate + 3 H+ + Nicotinamide adenine dinucleotide - reduced  (cytosol)
   Genes: WP_005865746.1

38. L-aspartate oxidase, EC 1.5.99
   L-Aspartate + Fumarate → H+ + Iminoaspartate + Succinate  (cytosol)

39. Quinolinate synthase, EC 2.5.1.72
   Dihydroxyacetone phosphate + Iminoaspartate → 2 H2O + Phosphate + Quinolinate  (cytosol)

40. Nicotinate-nucleotide diphosphorylase (carboxylating), EC 2.4.2.19
   2 H+ + 5-Phospho-alpha-D-ribose 1-diphosphate + Quinolinate → CO2 + Nicotinate D-ribonucleotide + Diphosphate  (cytosol)

41. Biotin synthase, EC 2.8.1.6
   Dethiobiotin + 2 Sulfur ⇌ Biotin + Hydrogen sulfide  (cytosol)

42. Chorismate pyruvate lyase, EC 4.1.3.40
   Chorismate → 4-Hydroxybenzoate + Pyruvate  (cytosol)
   Genes: WP_005864859.1

43. 3,4-Dihydroxy-2-butanone-4-phosphate synthase, EC 4.1.99.12
   D-Ribulose 5-phosphate → 3,4-dihydroxy-2-butanone 4-phosphate + Formate + H+  (cytosol)
   Genes: WP_005865865.1

44. Riboflavin synthase, EC 2.5.1.78
   4-(1-D-Ribitylamino)-5-aminouracil + 3,4-dihydroxy-2-butanone 4-phosphate → 6,7-Dimethyl-8-(1-D-ribityl)lumazine + 2 H2O + Phosphate  (cytosol)
   Genes: WP_005865427.1

45. Riboflavin synthase, EC 2.5.1.9
   2 6,7-Dimethyl-8-(1-D-ribityl)lumazine → 4-(1-D-Ribitylamino)-5-aminouracil + Riboflavin  (cytosol)
   Genes: WP_005865427.1 or WP_005865428.1

46. Riboflavin kinase, EC 2.7.1.26
   ATP + Riboflavin → ADP + FMN + H+  (cytosol)
   Genes: WP_005864595.1

47. FMN adenylyltransferase, EC 2.7.7.2
   ATP + FMN + H+ → Flavin adenine dinucleotide oxidized + Diphosphate  (cytosol)
   Genes: WP_005864595.1

48. 1,4-dihydroxy-2-napthoyl-CoA synthase
   H+ + O-Succinylbenzoyl-CoA → 1,4-dihydroxy-2-napthoyl-CoA + H2O  (cytosol)

49. 1,4-dihydroxy-2-napthoyl-CoA thioesterase
   1,4-dihydroxy-2-napthoyl-CoA + H2O → Coenzyme A + 1,4-Dihydroxy-2-naphthoate + H+  (cytosol)
   Genes: WP_005866812.1

50. Erythrose 4-phosphate dehydrogenase, EC 1.2.1.72
   D-Erythrose 4-phosphate + H2O + Nicotinamide adenine dinucleotide ⇌ 4-Phospho-D-erythronate + 2 H+ + Nicotinamide adenine dinucleotide - reduced  (cytosol)
   Genes: WP_005866784.1

51. Erythronate 4-phosphate (4per) dehydrogenase, EC 1.1.1.290
   4-Phospho-D-erythronate + Nicotinamide adenine dinucleotide ⇌ H+ + Nicotinamide adenine dinucleotide - reduced + 2-Oxo-3-hydroxy-4-phosphobutanoate  (cytosol)

52. GDP diphosphokinase, EC 2.7.6.5
   ATP + GDP → AMP + H+ + Guanosine 3',5'-bis(diphosphate)  (cytosol)
   Genes: WP_005865720.1

53. Guanosine-3',5'-bis(diphosphate) 3'-diphosphatase, EC 3.1.7.2
   H2O + Guanosine 3',5'-bis(diphosphate) → GDP + Diphosphate  (cytosol)
   Genes: WP_005865720.1

54. GTP cyclohydrolase I, EC 3.5.4.16
   GTP + H2O → 2-Amino-4-hydroxy-6-(erythro-1,2,3-trihydroxypropyl)dihydropteridine triphosphate + Formate + H+  (cytosol)
   Genes: WP_005865411.1

55. Dihydroneopterin triphosphate pyrophosphatase, EC 3.6.1.67
   2-Amino-4-hydroxy-6-(erythro-1,2,3-trihydroxypropyl)dihydropteridine triphosphate + H2O → Dihydroneopterin monophosphate + H+ + Diphosphate  (cytosol)
   Genes: WP_005865023.1 or WP_005866169.1 or WP_005866240.1

56. Dihydroneopterin monophosphate dephosphorylase, EC 3.6.1.-
   Dihydroneopterin monophosphate + H2O → Dihydroneopterin + Phosphate  (cytosol)
   Genes: WP_005865023.1 or WP_005866240.1

57. Dihydroneopterin aldolase reversible, EC 4.1.2.25
   Dihydroneopterin ⇌ 6-hydroxymethyl dihydropterin + Glycolaldehyde  (cytosol)
   Genes: WP_005866720.1

58. 6-hydroxymethyl-dihydropterin pyrophosphokinase, EC 2.7.6.3
   6-hydroxymethyl dihydropterin + ATP → 6-hydroxymethyl-dihydropterin pyrophosphate + AMP + H+  (cytosol)

59. GTP cyclohydrolase II (25drapp), EC 3.5.4.25
   GTP + 3 H2O → 2,5-Diamino-6-(ribosylamino)-4-(3H)-pyrimidinone 5'-phosphate + Formate + 2 H+ + Diphosphate  (cytosol)
   Genes: WP_005865865.1

60. Diaminohydroxyphosphoribosylaminopryrimidine deaminase (25drapp), EC 3.5.4.26
   2,5-Diamino-6-(ribosylamino)-4-(3H)-pyrimidinone 5'-phosphate + H+ + H2O → 5-Amino-6-(5'-phosphoribosylamino)uracil + Ammonium  (cytosol)
   Genes: WP_040296381.1

61. 5-amino-6-(5-phosphoribosylamino)uracil reductase, EC 1.1.1.193
   5-Amino-6-(5'-phosphoribosylamino)uracil + H+ + Nicotinamide adenine dinucleotide phosphate - reduced → 5-Amino-6-(5'-phosphoribitylamino)uracil + Nicotinamide adenine dinucleotide phosphate  (cytosol)
   Genes: WP_040296381.1

62. Pyrimidine phosphatase, EC 3.1.3.-
   5-Amino-6-(5'-phosphoribitylamino)uracil + H2O → 4-(1-D-Ribitylamino)-5-aminouracil + Phosphate  (cytosol)

63. GTP diphosphokinase, EC 2.7.6.5
   ATP + GTP → AMP + Guanosine 3'-diphosphate 5'-triphosphate + H+  (cytosol)
   Genes: WP_005865720.1

64. Guanosine 3'-diphosphate 5'-triphosphate 3'-diphosphatase, EC 3.1.7.2
   Guanosine 3'-diphosphate 5'-triphosphate + H2O → GTP + Diphosphate  (cytosol)

65. Hydroxymethylpyrimidine kinase (ATP), EC 2.7.1.49
   4-Amino-5-hydroxymethyl-2-methylpyrimidine + ATP → 4-Amino-2-methyl-5-phosphomethylpyrimidine + ADP + H+  (cytosol)
   Genes: WP_005865755.1 or WP_005866570.1

66. 3-methyl-2-oxobutanoate hydroxymethyltransferase, EC 2.1.2.11
   3-Methyl-2-oxobutanoate + H2O + 5,10-Methylenetetrahydrofolate → 2-Dehydropantoate + 5,6,7,8-Tetrahydrofolate  (cytosol)
   Genes: WP_005865704.1

67. 2-dehydropantoate 2-reductase, EC 1.1.1.169
   2-Dehydropantoate + H+ + Nicotinamide adenine dinucleotide phosphate - reduced → Nicotinamide adenine dinucleotide phosphate + (R)-Pantoate  (cytosol)
   Genes: WP_005864971.1

68. Pantothenate synthase, EC 6.3.2.1
   Beta-Alanine + ATP + (R)-Pantoate → AMP + H+ + (R)-Pantothenate + Diphosphate  (cytosol)
   Genes: WP_040296392.1

69. Pantothenate kinase, EC 2.7.1.33
   ATP + (R)-Pantothenate → D-4'-Phosphopantothenate + ADP + H+  (cytosol)
   Genes: WP_005866163.1

70. Phosphopantothenate-cysteine ligase, EC 6.3.2.5
   D-4'-Phosphopantothenate + CTP + L-Cysteine → N-((R)-4-Phosphopantothenoyl)-L-cysteine + CMP + H+ + Diphosphate  (cytosol)
   Genes: WP_005866470.1

71. Phosphopantothenoylcysteine decarboxylase, EC 4.1.1.36
   N-((R)-4-Phosphopantothenoyl)-L-cysteine + H+ → CO2 + Pantetheine 4'-phosphate  (cytosol)
   Genes: WP_005866470.1

72. Pantetheine-phosphate adenylyltransferase, EC 2.7.7.3
   ATP + H+ + Pantetheine 4'-phosphate → Dephospho-CoA + Diphosphate  (cytosol)
   Genes: WP_040296373.1

73. Dephospho-CoA kinase, EC 2.7.1.24
   ATP + Dephospho-CoA → ADP + Coenzyme A + H+  (cytosol)
   Genes: WP_040296409.1

74. NAD diphosphatase, EC 3.6.1.9
   H2O + Nicotinamide adenine dinucleotide → AMP + 2 H+ + NMN  (cytosol)
   Genes: WP_005864928.1

75. Nicotinamide-nucleotide adenylyltransferase, EC 2.7.7.18
   ATP + H+ + NMN → Nicotinamide adenine dinucleotide + Diphosphate  (cytosol)
   Genes: WP_005866249.1

76. NAD kinase, EC 2.7.1.23
   ATP + Nicotinamide adenine dinucleotide → ADP + H+ + Nicotinamide adenine dinucleotide phosphate  (cytosol)
   Genes: WP_005865339.1

77. NAD nucleosidase, EC 3.5.1.-
   H2O + Nicotinamide adenine dinucleotide → ADPribose + H+ + Nicotinamide  (cytosol)

78. Nicotinamidase, EC 3.5.1.19
   H2O + Nicotinamide → Nicotinate + Ammonium  (cytosol)
   Genes: WP_005864881.1

79. Nicotinic acid mononucleotide pyrophosphorylase, EC 6.3.4.21
   ATP + H2O + Nicotinate + 5-Phospho-alpha-D-ribose 1-diphosphate → ADP + Nicotinate D-ribonucleotide + Phosphate + Diphosphate  (cytosol)
   Genes: WP_005866374.1

80. NAD synthase (nh3), EC 6.3.1.5
   ATP + Deamino-NAD+ + Ammonium → AMP + H+ + Nicotinamide adenine dinucleotide + Diphosphate  (cytosol)
   Genes: WP_083832383.1

81. 5'-deoxyadenosine nuclosidase
   5'-Deoxyadenosine + H2O → 5'-deoxyribose + Adenine  (cytosol)

82. Biotin synthase
   [2Fe-2S] iron-sulfur cluster + S-Adenosyl-L-methionine + Dethiobiotin → [2Fe-1S] desulfurated iron-sulfur cluster + Biotin + 5'-Deoxyadenosine + H+ + L-Methionine  (cytosol)

83. SUF [2Fe-2S] regeneration
   [2Fe-1S] desulfurated iron-sulfur cluster + ATP + H2O + SufBCD scaffold complex + SufSE with bound sulfur → ADP + 5 H+ + Phosphate + SufBCD with bound [2Fe-2S] cluster + SufSE sulfur acceptor complex  (cytosol)
   Genes: WP_005865257.1 and WP_005865263.1 and WP_005865265.1 and WP_005865813.1 and WP_040296377.1

84. SUF [2Fe-2S] Transfer
   4 H+ + SufBCD with bound [2Fe-2S] cluster → [2Fe-2S] iron-sulfur cluster + SufBCD scaffold complex  (cytosol)
   Genes: WP_005865162.1 and WP_005865263.1 and WP_005865265.1 and WP_040296377.1

85. SUF Cysteine desulfuration
   L-Cysteine + SufSE sulfur acceptor complex → L-Alanine + SufSE with bound sulfur  (cytosol)
   Genes: WP_005865257.1 and WP_005865813.1

Subsystem: Cofactor and Prosthetic Group Biosynthesis